Anaplerotic Reactions in Pseudoclavibacter helvolus G8
Subsystem of EMBL GEMs Pseudoclavibacter helvolus G8, a genome-scale metabolic model of Pseudoclavibacter helvolus G8. It holds 6 reactions and 9 genes.
The model file names no subsystems; reactions are grouped by the subsystem or pathway that their identifiers have in BiGG, VMH, KEGG or MetaCyc, so a group may be only a fragment of its pathway.

reaction | equation | compartment | EC | gene rule | PMID
Isocitrate lyase | Isocitrate -> Glyoxylate + Succinate | cytosol | 4.1.3.1 | WP_068478217.1 or WP_068481651.1 | -
Malate synthase | Acetyl-CoA + Glyoxylate + H2O -> CoA + H+ + L-Malate | cytosol | 2.3.3.9 | WP_068478218.1 or WP_068481656.1 | -
Inorganic diphosphatase | H2O + Diphosphate -> H+ + 2 Phosphate | cytosol | 3.6.1.1 | WP_068477217.1 or WP_068479635.1 or WP_082805550.1 | -
Inorganic triphosphatase | H2O + Inorganic triphosphate -> H+ + Phosphate + Diphosphate | cytosol | 3.6.1.25 | WP_068477217.1 | -
Phosphoenolpyruvate carboxylase | CO2 + H2O + Phosphoenolpyruvate -> H+ + Oxaloacetate + Phosphate | cytosol | 4.1.1.31 | WP_068492400.1 | -
Phosphoenolpyruvate carboxykinase | ATP + Oxaloacetate -> ADP + CO2 + Phosphoenolpyruvate | cytosol | 4.1.1.49 | WP_082775414.1 | -

Genes: WP_068478217.1, WP_068481651.1, WP_068478218.1, WP_068481656.1, WP_068477217.1, WP_068479635.1, WP_082805550.1, WP_068492400.1, WP_082775414.1